Organism: Theobroma cacao
Source: CocoaCyc enzyme list, placed on PMN pathways by enzyme name (computationally predicted pathway/genome database)

Reaction steps:
1. H+ + L-serine => ethanolamine + CO2 (EC 4.1.1)
   no enzyme is linked to this step in the database
2. ethanolamine + ATP => H+ + O-phosphoethanolamine + ADP (EC 2.7.1.82)
   enzyme: ethanolamine kinase, encoded by Thecc.10G140500, Thecc.09G124100, Thecc.08G160300
3. S-adenosyl-L-methionine + O-phosphoethanolamine => H+ + S-adenosyl-L-homocysteine + N-methylethanolamine phosphate (EC 2.1.1.103)
   enzyme: phosphoethanolamine N-methyltransferase, encoded by Thecc.10G039400, Thecc.05G142200, Thecc.03G054900, Thecc.04G256500, Thecc.04G020900
4. S-adenosyl-L-methionine + N-methylethanolamine phosphate => H+ + N-dimethylethanolamine phosphate + S-adenosyl-L-homocysteine (EC 2.1.1.103)
   no enzyme is linked to this step in the database
5. S-adenosyl-L-methionine + N-dimethylethanolamine phosphate => H+ + phosphocholine + S-adenosyl-L-homocysteine (EC 2.1.1.103)
   no enzyme is linked to this step in the database
6. phosphocholine + H2O => choline + phosphate (EC 3.1.3.75; location: periplasm (sensu Gram-negative Bacteria))
   enzyme: phosphocholine phosphatase, encoded by Thecc.07G093900, Thecc.06G108800, Thecc.06G110700, Thecc.06G108700, Thecc.06G110600
7. H+ + phosphocholine + CTP => CDP-choline + diphosphate (EC 2.7.7.15)
   enzyme: CTP:phosphocholine cytidylyltransferase, encoded by Thecc.01G173500
8. a 1,2-diacyl-sn-glycerol + CDP-choline => a phosphatidylcholine + CMP + H+ (EC 2.7.8.2)
   enzyme: diacylglycerol cholinephosphotransferase, encoded by Thecc.06G024700, Thecc.02G315000, Thecc.06G024900, Thecc.06G024300
9. a phosphatidylcholine + H2O => a phosphatidate + choline + H+ (EC 3.1.4.4)
   enzyme: phosphatidylcholine cholineesterase, encoded by Thecc.09G025700, Thecc.06G109800, Thecc.02G038600, Thecc.10G066500, Thecc.08G052300, Thecc.09G015800, Thecc.09G127300, Thecc.01G011000, Thecc.06G021600, Thecc.03G268800, Thecc.01G370500, Thecc.05G317000, Thecc.04G290500, Thecc.09G025800, Thecc.02G090200
10. S-adenosyl-L-methionine + ethanolamine => H+ + N-monomethylethanolamine + S-adenosyl-L-homocysteine (EC 2.1.1)
11. S-adenosyl-L-methionine + N-monomethylethanolamine => H+ + N-dimethylethanolamine + S-adenosyl-L-homocysteine (EC 2.1.1)
12. S-adenosyl-L-methionine + N-dimethylethanolamine => H+ + choline + S-adenosyl-L-homocysteine (EC 2.1.1)

Genes (33): Thecc.10G140500, Thecc.09G124100, Thecc.08G160300, Thecc.10G039400, Thecc.05G142200, Thecc.03G054900, Thecc.04G256500, Thecc.04G020900, Thecc.07G093900, Thecc.06G108800, Thecc.06G110700, Thecc.06G108700, Thecc.06G110600, Thecc.01G173500, Thecc.06G024700, Thecc.02G315000, Thecc.06G024900, Thecc.06G024300, Thecc.09G025700, Thecc.06G109800, Thecc.02G038600, Thecc.10G066500, Thecc.08G052300, Thecc.09G015800, Thecc.09G127300, Thecc.01G011000, Thecc.06G021600, Thecc.03G268800, Thecc.01G370500, Thecc.05G317000, Thecc.04G290500, Thecc.09G025800, Thecc.02G090200

The pathway described above is: superpathway of choline biosynthesis

Identifier: PWY-4762
Pathway class: Fatty Acid and Lipid Biosynthesis
Sub-pathways: choline biosynthesis III; choline biosynthesis I
Evidence in the reference record: curator inference

Summary (from the reference record of this pathway):
Summary from MetaCyc: Choline is a fundamental metabolite in plants because of its contribution to the synthesis of the membrane phospholipid phosphatidylcholine, which accounts for 40 to 60% of lipids in non-plastid plant membranes [PMID 12215503]. Choline is also a precursor for the formation of glycine betaine (glycine betaine biosynthesis III (plants)) in certain plants such as spinach, where this osmoprotectant is accumulated and confers also tolerance to salinity, drought, and other environmental stresses. In addition choline has been recognized as an essential nutrient for humans [PMID 11481443]. The choline biosynthetic pathway enables plants to decouple choline synthesis from lipid metabolism (Kennedy pathway - triacylglycerol biosynthesis) and provides them with the metabolic flexibility to adapt to environmental conditions where large and variable amounts of choline are beneficial for survival [PMID 11461929]. The first step in choline biosynthesis is the direct decarboxylation of serine to ethanolamine [PMID 11461929], which is catalyzed by a serine decarboxylase unique to plants [PMID 14634155]. Ethanolamine is widely recognized as the entrance compound to choline biosynthesis. The synthesis of choline from ethanolamine may take place at three parallel pathways, where three consecutive N-methylation steps are carried out either on free-bases, phospho-bases [PMID 10799484], phosphatidyl-bases [PMID 11481443] or a mixture of the latter. The biosynthesis of choline appears to be regulated by a feedback response of phosphocholine inhibiting its own synthesis by decreasing N-methyltransferase (PEAMT) activities involved in the pathway [PMID 10799484]. The activity of PEAMT was considerably increased when plants were exposed to salt stress [PMID 10799484] [PMID 12232019], which is consistent with the high demand for choline as osmoprotectant precursor in such plants. The release of choline from the different pathway levels is species-specific. Phosphocholine can either be directly dephosphorylated to release choline as observed in spinach [PMID 12232019] or incorporated into phosphatidylcholine with the subsequent release of choline, as in tobacco [PMID 10806254].
